Glucagon signaling pathway - Herpailurus yagouaroundi (jaguarundi)
KEGG pathway pyu04922
Organism: Herpailurus yagouaroundi (jaguarundi) (Eukaryotes > Animals > Mammals > Carnivora)
Derived from the reference map by orthology, which does not show that the pathway is active here.
Class: Organismal Systems > Endocrine system

Interactions and regulation (reference wiring, genes placed by orthology)
- AKT2/AKT3/AKT1 activates PDE3B.
- PDE3B inhibits 3',5'-Cyclic AMP.
- 3',5'-Cyclic AMP activates PRKACA/PRKACB.
- PRKACA/PRKACB activates CREB1 group (CREB1, ATF2, ATF4, CREB3L4, CREB3L3, CREB3L2, CREB3, CREB3L1, CREB5), ITPR1/ITPR2/ITPR3, PFKFB1 and the complex of PHKA1 group (PHKA1, PHKA2, PHKB, PHKG1, PHKG2) + CALM2 group (CALM2, CALM3, CALML6, CALM1, CALML4, 121014870 [CALM], 121014873 [CALM]) by phosphorylation.
- PRKACA/PRKACB inhibits SIK2 and GYS1/GYS2 by phosphorylation.
- PRKACA/PRKACB indirectly activates PPP4R3B group (PPP4R3B, PPP4R3C, PPP4R3A, PPP4C) and PRKAA2 group (PRKAA2, PRKAA1, PRKAB1, PRKAB2, PRKAG2, PRKAG3, PRKAG1).
- CREB1 group changes state to CREB1 group.
- PPP4R3B group inhibits CRTC2 by dephosphorylation.
- CRTC2 changes state to CRTC2.
- SIK2 inhibits CRTC2 by phosphorylation.
- PRKAA2 group inhibits ACACA/ACACB by phosphorylation.
- The complex of PHKA1 group + CALM2 group activates PYGB/PYGM/PYGL by phosphorylation.
- The complex of CREB1 group + CRTC2 + CREBBP/EP300 induces expression of PPARGC1A, SIK1, G6PC2/G6PC1/G6PC3, PCK1/PCK2 and CPT1A/CPT1B/CPT1C.
- PPARGC1A changes state to PPARGC1A.
- SIK1 inhibits CRTC2 by phosphorylation.
- GCG activates GCGR.
- GCGR activates 121019943 [GNAS]/121019944 [GNAS] and 121013601 [GNAQ].
- 121013601 [GNAQ] activates PLCB1 group (PLCB1, PLCB4, PLCB3, PLCB2).
- PLCB1 group activates D-myo-Inositol 1,4,5-trisphosphate.
- D-myo-Inositol 1,4,5-trisphosphate activates ITPR1/ITPR2/ITPR3.
- 121019943 [GNAS]/121019944 [GNAS] activates ADCY2.
- ADCY2 activates 3',5'-Cyclic AMP.
- Calcium cation activates CAMK2B group (CAMK2B, CAMK2D, CAMK2G, CAMK2A) and PPP3CA group (PPP3CA, PPP3CB, PPP3CC, PPP3R1, PPP3R2).
- PPP3CA group activates CRTC2 by dephosphorylation.
- CAMK2B group indirectly activates FOXO1 by phosphorylation.
- FOXO1 changes state to FOXO1.
- The complex of PPARGC1A + PPARA induces expression of G6PC2/G6PC1/G6PC3, PCK1/PCK2 and CPT1A/CPT1B/CPT1C.
- The complex of PPARGC1A + FOXO1 induces expression of G6PC2/G6PC1/G6PC3, PCK1/PCK2 and CPT1A/CPT1B/CPT1C.
- Malonyl-CoA inhibits CPT1A/CPT1B/CPT1C.
- 121018790 [PRMT1] activates FOXO1.
- beta-D-Fructose 2,6-bisphosphate activates PFKL/PFKM/121014893 [pfkA].
- beta-D-Fructose 2,6-bisphosphate inhibits FBP1/FBP2.

Genes
- 121012005: L-lactate dehydrogenase B chain-like [K00016; EC 1.1.1.27]
- LDHAL6B (121013258): L-lactate dehydrogenase A-like 6B [K00016; EC 1.1.1.27]
- LDHB (121038825): L-lactate dehydrogenase B chain [K00016; EC 1.1.1.27]
- 121042049: L-lactate dehydrogenase B chain-like [K00016; EC 1.1.1.27]
- 121043685: L-lactate dehydrogenase C chain [K00016; EC 1.1.1.27]
- 121043692: L-lactate dehydrogenase A chain isoform X1 [K00016; EC 1.1.1.27]
- PDHA1 (121025675): pyruvate dehydrogenase E1 component subunit alpha, somatic form, mitochondrial [K00161; EC 1.2.4.1]
- PDHA2 (121032182): pyruvate dehydrogenase E1 component subunit alpha, testis-specific form, mitochondrial [K00161; EC 1.2.4.1]
- PDHB (121016796): pyruvate dehydrogenase E1 component subunit beta, mitochondrial [K00162; EC 1.2.4.1]
- PYGB (121012584): glycogen phosphorylase [K00688; EC 2.4.1.1]
- PYGM (121023899): glycogen phosphorylase [K00688; EC 2.4.1.1]
- PYGL (121031753): glycogen phosphorylase [K00688; EC 2.4.1.1]
- GYS1 (121018749): glycogen [starch] synthase, muscle [K00693; EC 2.4.1.11]
- GYS2 (121038826): glycogen [starch] synthase, liver isoform X1 [K00693; EC 2.4.1.11]
- 121014893: ATP-dependent 6-phosphofructokinase, platelet type isoform X1 [K00850; EC 2.7.1.11]
- PFKL (121035873): ATP-dependent 6-phosphofructokinase, liver type [K00850; EC 2.7.1.11]
- PFKM (121038654): ATP-dependent 6-phosphofructokinase, muscle type isoform X1 [K00850; EC 2.7.1.11]
- PHKG1 (121017789): phosphorylase b kinase gamma catalytic chain, skeletal muscle/heart isoform [K00871; EC 2.7.11.19]
- PHKG2 (121022214): phosphorylase b kinase gamma catalytic chain, liver/testis isoform [K00871; EC 2.7.11.19]
- G6PC2 (121030255): glucose-6-phosphatase 2 [K01084; EC 3.1.3.9]
- G6PC1 (121045051): glucose-6-phosphatase isoform X1 [K01084; EC 3.1.3.9]
- G6PC3 (121045083): glucose-6-phosphatase 3 isoform X1 [K01084; EC 3.1.3.9]
- PCK1 (121019899): phosphoenolpyruvate carboxykinase, cytosolic [GTP] [K01596; EC 4.1.1.32]
- PCK2 (121031535): phosphoenolpyruvate carboxykinase [GTP], mitochondrial isoform X1 [K01596; EC 4.1.1.32]
- PGAM2 (121016935): phosphoglycerate mutase 2 [K01834; EC 5.4.2.11]
- PGAM1 (121037059): phosphoglycerate mutase 1 [K01834; EC 5.4.2.11]
- 121040664: phosphoglycerate mutase 1-like [K01834; EC 5.4.2.11]
- ACACB (121010188): acetyl-CoA carboxylase 2 isoform X1 [K01946; EC 6.4.1.2, 6.3.4.14, 2.1.3.15]
- 121014870: calmodulin-like protein 3 [K02183]
- 121014873: calmodulin-like [K02183]
- CALM2 (121016318): calmodulin-2 [K02183]
- CALM3 (121018659): calmodulin-3 isoform X1 [K02183]
- CALML6 (121019338): calmodulin-like protein 6 [K02183]
- CALM1 (121032181): calmodulin-1 [K02183]
- CALML4 (121041895): LOW QUALITY PROTEIN: calmodulin-like protein 4 [K02183]
- FBP1 (121014188): fructose-1,6-bisphosphatase 1 [K03841; EC 3.1.3.11]
- FBP2 (121014189): fructose-1,6-bisphosphatase isozyme 2 [K03841; EC 3.1.3.11]
- PRKACA (121014090): LOW QUALITY PROTEIN: cAMP-dependent protein kinase catalytic subunit alpha [K04345; EC 2.7.11.11]
- PRKACB (121027378): cAMP-dependent protein kinase catalytic subunit beta isoform X1 [K04345; EC 2.7.11.11]
- PPP3CA (121031929): serine/threonine-protein phosphatase 2B catalytic subunit alpha isoform isoform X1 [K04348; EC 3.1.3.16]
- PPP3CB (121036791): serine/threonine-protein phosphatase 2B catalytic subunit beta isoform isoform X1 [K04348; EC 3.1.3.16]
- PPP3CC (121039877): serine/threonine-protein phosphatase 2B catalytic subunit gamma isoform isoform X1 [K04348; EC 3.1.3.16]
- ATF4 (121040318): cyclic AMP-dependent transcription factor ATF-4 [K04374]
- ATF2 (121030728): cyclic AMP-dependent transcription factor ATF-2 isoform X1 [K04450]
- AKT2 (121011444): RAC-beta serine/threonine-protein kinase isoform X1 [K04456; EC 2.7.11.1]
- AKT3 (121015111): RAC-gamma serine/threonine-protein kinase isoform X1 [K04456; EC 2.7.11.1]
- AKT1 (121032358): RAC-alpha serine/threonine-protein kinase isoform X1 [K04456; EC 2.7.11.1]
- CREBBP (121019602): E1A/CREB-binding protein [K04498; EC 2.3.1.48]
- EP300 (121040286): histone acetyltransferase p300 isoform X1 [K04498; EC 2.3.1.48]
- CAMK2B (121016945): calcium/calmodulin-dependent protein kinase type II subunit beta isoform X1 [K04515; EC 2.7.11.17]
- CAMK2D (121030635): calcium/calmodulin-dependent protein kinase type II subunit delta isoform X1 [K04515; EC 2.7.11.17]
- CAMK2G (121036802): calcium/calmodulin-dependent protein kinase type II subunit gamma isoform X1 [K04515; EC 2.7.11.17]
- CAMK2A (121045049): calcium/calmodulin-dependent protein kinase type II subunit alpha isoform X1 [K04515; EC 2.7.11.17]
- GCGR (121018068): glucagon receptor [K04583]
- 121019943: guanine nucleotide-binding protein G(s) subunit alpha isoform X1 [K04632]
- 121019944: neuroendocrine secretory protein 55 [K04632]
- 121013601: guanine nucleotide-binding protein G(q) subunit alpha isoform X1 [K04634]
- ITPR1 (121041326): inositol 1,4,5-trisphosphate receptor type 1 isoform X1 [K04958]
- ITPR2 (121038795): inositol 1,4,5-trisphosphate receptor type 2 isoform X1 [K04959]
- ITPR3 (121029298): inositol 1,4,5-trisphosphate receptor type 3 isoform X1 [K04960]
- GCG (121030619): pro-glucagon isoform X1 [K05259]
- PLCB1 (121012476): 1-phosphatidylinositol 4,5-bisphosphate phosphodiesterase beta-1 isoform X1 [K05858; EC 3.1.4.11]
- PLCB4 (121012479): 1-phosphatidylinositol 4,5-bisphosphate phosphodiesterase beta-4 isoform X1 [K05858; EC 3.1.4.11]
- PLCB3 (121023937): 1-phosphatidylinositol 4,5-bisphosphate phosphodiesterase beta-3 isoform X1 [K05858; EC 3.1.4.11]
- PLCB2 (121041495): 1-phosphatidylinositol 4,5-bisphosphate phosphodiesterase beta-2 isoform X1 [K05858; EC 3.1.4.11]
- CREB1 (121030974): cyclic AMP-responsive element-binding protein 1 isoform X1 [K05870]
- PPP3R1 (121019078): calcineurin subunit B type 1 isoform X1 [K06268]
- PPP3R2 (121034769): calcineurin subunit B type 2 [K06268]
- PHKA1 (121025257): phosphorylase b kinase regulatory subunit alpha, skeletal muscle isoform isoform X1 [K07190]
- PHKA2 (121025646): phosphorylase b kinase regulatory subunit alpha, liver isoform [K07190]
- PHKB (121045244): phosphorylase b kinase regulatory subunit beta isoform X1 [K07190]
- PRKAA2 (121027198): 5'-AMP-activated protein kinase catalytic subunit alpha-2 [K07198; EC 2.7.11.31]
- PRKAA1 (121043998): 5'-AMP-activated protein kinase catalytic subunit alpha-1 isoform X1 [K07198; EC 2.7.11.31]
- PRKAB1 (121010247): 5'-AMP-activated protein kinase subunit beta-1 [K07199]
- PRKAB2 (121021821): 5'-AMP-activated protein kinase subunit beta-2 isoform X1 [K07199]
- PRKAG2 (121022970): 5'-AMP-activated protein kinase subunit gamma-2 isoform X1 [K07200]
- PRKAG3 (121031080): 5'-AMP-activated protein kinase subunit gamma-3 isoform X1 [K07200]
- PRKAG1 (121038634): 5'-AMP-activated protein kinase subunit gamma-1 isoform X1 [K07200]
- FOXO1 (121012888): forkhead box protein O1 [K07201]
- PPARGC1A (121037453): peroxisome proliferator-activated receptor gamma coactivator 1-alpha isoform X1 [K07202]
- PPARA (121040167): peroxisome proliferator-activated receptor alpha [K07294]
- SLC2A1 (121026968): solute carrier family 2, facilitated glucose transporter member 1 [K07299]
- SLC2A2 (121033988): solute carrier family 2, facilitated glucose transporter member 2 [K07593]
- ADCY2 (121042416): adenylate cyclase type 2 isoform X1 [K08042; EC 4.6.1.1]
- CPT1A (121023799): carnitine O-palmitoyltransferase 1, liver isoform [K08765; EC 2.3.1.21]
- CREB5 (121028557): cyclic AMP-responsive element-binding protein 5 isoform X1 [K09047]
- CREB3L4 (121015682): cyclic AMP-responsive element-binding protein 3-like protein 4 isoform X1 [K09048]
- CREB3L3 (121021362): cyclic AMP-responsive element-binding protein 3-like protein 3 isoform X1 [K09048]
- CREB3L2 (121028276): cyclic AMP-responsive element-binding protein 3-like protein 2 isoform X1 [K09048]
- CREB3 (121034643): cyclic AMP-responsive element-binding protein 3 [K09048]
- CREB3L1 (121043476): cyclic AMP-responsive element-binding protein 3-like protein 1 [K09048]
- ACACA (121017073): acetyl-CoA carboxylase 1 isoform X1 [K11262; EC 6.4.1.2, 6.3.4.14, 2.1.3.15]
- SIRT1 (121036697): NAD-dependent protein deacetylase sirtuin-1 isoform X1 [K11411; EC 2.3.1.286]
- 121018790: type I protein arginine methyltransferase [K11434; EC 2.1.1.319]
- GCK (121016941): hexokinase-4 [K12407; EC 2.7.1.2]
- PDE3B (121018174): cGMP-inhibited 3',5'-cyclic phosphodiesterase B [K13296; EC 3.1.4.17]
- PPP4C (121022157): serine/threonine-protein phosphatase 4 catalytic subunit [K15423; EC 3.1.3.16]
- SIK2 (121035372): serine/threonine-protein kinase SIK2 [K16311; EC 2.7.11.1]
- CRTC2 (121015686): CREB-regulated transcription coactivator 2 [K16333]
- PPP4R3B (121016274): serine/threonine-protein phosphatase 4 regulatory subunit 3B isoform X1 [K17491]
- PPP4R3C (121026035): protein PPP4R3C [K17491]
- PPP4R3A (121032199): serine/threonine-protein phosphatase 4 regulatory subunit 3A isoform X1 [K17491]
- SIK1 (121035889): serine/threonine-protein kinase SIK1 [K19008; EC 2.7.11.1]
- PFKFB1 (121024790): 6-phosphofructo-2-kinase/fructose-2, 6-bisphosphatase 1 isoform X1 [K19028; EC 2.7.1.105, 3.1.3.46]
- CPT1B (121040099): carnitine O-palmitoyltransferase 1, muscle isoform [K19523; EC 2.3.1.21]
- CPT1C (121018788): carnitine O-palmitoyltransferase 1, brain isoform isoform X1 [K19524; EC 2.3.1.21]
